Organism: Ruminiclostridium herbifermentans. Proteins placed by automatic annotation (unreviewed entries).

Member: pyridoxal 5'-phosphate synthase (glutamine hydrolyzing) (EC 4.3.3.6). Genes: pdxS (EHE19_008985, A0A4U7JJ44)
  aldehydo-D-ribose 5-phosphate + D-glyceraldehyde 3-phosphate + L-glutamine = pyridoxal 5'-phosphate + L-glutamate + phosphate + 3 H2O + H(+) [RHEA:31507]
Member: pyridoxal 5'-phosphate synthase (glutamine hydrolyzing) (EC 4.3.3.6); glutaminase (EC 3.5.1.2). Genes: pdxT (EHE19_008980, A0A4U7JNE9)
  aldehydo-D-ribose 5-phosphate + D-glyceraldehyde 3-phosphate + L-glutamine = pyridoxal 5'-phosphate + L-glutamate + phosphate + 3 H2O + H(+) [RHEA:31507]
  L-glutamine + H2O = L-glutamate + NH4(+) [RHEA:15889]

Pathway: pyridoxal 5'-phosphate biosynthesis (cofactor biosynthesis) in Ruminiclostridium herbifermentans.
